Phenylalanine metabolism - Staphylococcus pettenkoferi
KEGG pathway spet00360
Organism: Staphylococcus pettenkoferi (Prokaryotes > Bacteria > Bacilli > Staphylococcus)
Projected from a reference pathway through KEGG orthologs, so not all of it need apply to this organism.
Class: Metabolism > Amino acid metabolism

## Reactions
- 2-Hydroxy-2,4-pentadienoate => 4-Hydroxy-2-oxopentanoate. 2-Hydroxy-2,4-pentadienoate + H2O <=> 4-Hydroxy-2-oxopentanoate (R02601, EC 4.2.1.80). Catalysed by 2-keto-4-pentenoate hydratase: CEP67_08860.
- Phenylpyruvate <=> L-Phenylalanine. L-Phenylalanine + 2-Oxoglutarate <=> Phenylpyruvate + L-Glutamate (R00694, EC 2.6.1.9). Catalysed by histidinol-phosphate aminotransferase: hisC (CEP67_10575).
- D-Phenylalanine <=> Phenylpyruvate. D-Phenylalanine + 2-Oxoglutarate <=> Phenylpyruvate + D-Glutamate (R01582, EC 2.6.1.21). Catalysed by D-alanine transaminase: dat (CEP67_03190).
